Chorismate biosynthesis in Mycolicibacterium holsaticum

Class: Metabolic intermediate biosynthesis. Proteins placed by automatic annotation (unreviewed entries).

Sub-pathway: chorismate from D-erythrose 4-phosphate and phosphoenolpyruvate
Step 1 of 7: 3-deoxy-7-phosphoheptulonate synthase (EC 2.5.1.54). Genes: BHQ17_17915 (A0A1E3RHX3), BHQ17_08570 (A0A1E3RXE9)
  D-erythrose 4-phosphate + phosphoenolpyruvate + H2O = 7-phospho-2-dehydro-3-deoxy-D-arabino-heptonate + phosphate [RHEA:14717]
Step 2 of 7: 3-dehydroquinate synthase (EC 4.2.3.4). Genes: aroB (BHQ17_11630, A0A1E3RVF4)
  7-phospho-2-dehydro-3-deoxy-D-arabino-heptonate = 3-dehydroquinate + phosphate [RHEA:21968]
Step 3 of 7: 3-dehydroquinate dehydratase (EC 4.2.1.10). Genes: aroQ (BHQ17_11635, A0A1E3RVA1)
  3-dehydroquinate = 3-dehydroshikimate + H2O [RHEA:21096]
Step 5 of 7: shikimate kinase (EC 2.7.1.71). Genes: aroK (BHQ17_11625, A0A1E3RV88)
  shikimate + ATP = 3-phosphoshikimate + ADP + H(+) [RHEA:13121]
Step 6 of 7: 3-phosphoshikimate 1-carboxyvinyltransferase (EC 2.5.1.19). Genes: aroA (BHQ17_06530, A0A1E3RZ42)
  3-phosphoshikimate + phosphoenolpyruvate = 5-O-(1-carboxyvinyl)-3-phosphoshikimate + phosphate [RHEA:21256]
Step 7 of 7: chorismate synthase (EC 4.2.3.5). Genes: aroC (BHQ17_11620, A0A1E3RWP0)
  5-O-(1-carboxyvinyl)-3-phosphoshikimate = chorismate + phosphate [RHEA:21020]
